Folate biosynthesis in Citrus clementina

Organism: Citrus clementina. PlantSEED functional roles with their genes and reactions; genes were assigned by protein similarity to curated Arabidopsis enzymes.

GTP cyclohydrolase I (EC 3.5.4.16) type 1
  genes: Ciclev10020030m
  H2O + GTP => Formate + H+ + 7,8-Dihydroneopterin 3'-triphosphate
Dihydroneopterin triphosphate diphosphatase (EC 3.6.1.n4)
  genes: Ciclev10033020m
  H2O + 7,8-Dihydroneopterin 3'-triphosphate => PPi + H+ + Dihydroneopterin phosphate
Dihydroneopterin aldolase (EC 4.1.2.25)
  genes: Ciclev10013089m
  Dihydroneopterin <=> Glycolaldehyde + 6-hydroxymethyl dihydropterin
2-amino-4-hydroxy-6-hydroxymethyldihydropteridine pyrophosphokinase (EC 2.7.6.3)
  genes: Ciclev10031260m
  ATP + 6-hydroxymethyl dihydropterin <=> AMP + H+ + 2-Amino-4-hydroxy-6-hydroxymethyl-7-8-dihydropteridinediphosphate
Dihydropteroate synthase (EC 2.5.1.15)
  genes: Ciclev10031260m
  ABEE + 2-Amino-4-hydroxy-6-hydroxymethyl-7-8-dihydropteridinediphosphate => PPi + Dihydropteroate
Dihydrofolate synthase (EC 6.3.2.12)
  genes: Ciclev10007115m
  ATP + L-Glutamate + Dihydropteroate <=> ADP + Phosphate + H+ + Dihydrofolate
Dihydrofolate reductase (EC 1.5.1.3)
  genes: Ciclev10002350m, Ciclev10028191m
  NADP + Tetrahydrofolate <=> NADPH + H+ + Dihydrofolate
Para-aminobenzoate synthase, amidotransferase component (EC 2.6.1.85)
  genes: Ciclev10030655m
  L-Glutamine + Chorismate <=> L-Glutamate + ADC
Para-aminobenzoate synthase, aminase component (EC 2.6.1.85)
  genes: Ciclev10030655m
  L-Glutamine + Chorismate <=> L-Glutamate + ADC
Folylpolyglutamate synthase (EC 6.3.2.17)
  genes: Ciclev10031375m, Ciclev10033371m, Ciclev10004610m
  ATP + L-Glutamate + Tetrahydrofolate <=> ADP + Phosphate + H+ + THF-L-glutamate
Methenyltetrahydrofolate cyclohydrolase (EC 3.5.4.9)
  genes: Ciclev10012007m, Ciclev10021378m, Ciclev10020642m
  H2O + 5-10-Methenyltetrahydrofolate <=> H+ + 10-Formyltetrahydrofolate
  H2O + CPD-5727 <=> FORMYL-THF-GLU-N
Formate--tetrahydrofolate ligase (EC 6.3.4.3)
  genes: Ciclev10014598m, Ciclev10014585m
  ATP + Formate + Tetrahydrofolate <=> ADP + Phosphate + 10-Formyltetrahydrofolate
  ADP + Phosphate + FORMYL-THF-GLU-N <=> ATP + Formate + THF-GLU-N
10-Formyltetrahydrofolate transport
  genes: Ciclev10026117m, Ciclev10004656m
  10-Formyltetrahydrofolate [inside] <=> 10-Formyltetrahydrofolate [outside]
Serine hydroxymethyltransferase (EC 2.1.2.1)
  genes: Ciclev10025372m, Ciclev10000875m, Ciclev10000656m, Ciclev10004902m, Ciclev10019689m
  H2O + Glycine + 5-10-Methylenetetrahydrofolate <=> L-Serine + Tetrahydrofolate
Tetrahydrofolate transport
  genes: Ciclev10026117m, Ciclev10004656m
  Tetrahydrofolate [inside] <=> Tetrahydrofolate [outside]
5,10-methenyltetrahydrofolate to 5-formyltetrahydrofolate hydrolase
  genes: Ciclev10025372m, Ciclev10000875m, Ciclev10000656m, Ciclev10004902m, Ciclev10019689m
  H2O + 5-10-Methenyltetrahydrofolate <=> H+ + 5-Formyltetrahydrofolate
5-Formyltetrahydrofolate transport
  genes: Ciclev10026117m, Ciclev10004656m
  5-Formyltetrahydrofolate [inside] <=> 5-Formyltetrahydrofolate [outside]
Aminodeoxychorismate lyase (EC 4.1.3.38)
  genes: Ciclev10008593m, Ciclev10008846m
  ADC => Pyruvate + H+ + ABEE
UDP-glucose:p-aminobenzoate glucosyltransferase
  genes: Ciclev10029825m, Ciclev10018164m, Ciclev10023826m, Ciclev10017665m, Ciclev10018059m, Ciclev10015149m, Ciclev10017856m, Ciclev10015155m, Ciclev10017690m, Ciclev10017904m, Ciclev10020092m
  UDP-glucose + ABEE <=> UDP + p-PAPA-Glc
5-Methylenetetrahydrofolate transport
  genes: Ciclev10026117m, Ciclev10004656m
  5-10-Methylenetetrahydrofolate [inside] <=> 5-10-Methylenetetrahydrofolate [outside]
5-Methyltetrahydrofolate transport
  genes: Ciclev10026117m, Ciclev10004656m
  5-Methyltetrahydrofolate [inside] <=> 5-Methyltetrahydrofolate [outside]
5-Methylenyltetrahydrofolate transport
  genes: Ciclev10026117m, Ciclev10004656m
  5-10-Methenyltetrahydrofolate [inside] <=> 5-10-Methenyltetrahydrofolate [outside]

Class: Cofactors

MetaCyc pathways covered: folate polyglutamylation; 6-hydroxymethyl-dihydropterin diphosphate biosynthesis I; 4-aminobenzoate biosynthesis